Organism: Litorilituus sediminis JCM 17549, genome GCF_004295665.1 (Gammaproteobacteria); 7 of 9 orthologous groups of one pathway present.

- UbiC, Chorismate lyase (COG3161; EC 4.1.3.40): EMK97_RS10740 (WP_130602034.1, 193 aa)
- UbiA, 4-hydroxybenzoate polyprenyltransferase (COG0382; EC 2.5.1.39): EMK97_RS10735 (WP_130602032.1, 287 aa)
- UbiD, 3-polyprenyl-4-hydroxybenzoate decarboxylase catalytic subunit (COG0043; EC 4.1.1.98): EMK97_RS11095 (WP_130602166.1, 500 aa)
- UbiX, 3-polyprenyl-4-hydroxybenzoate decarboxylase partner subunit (COG0163; EC 2.5.1.129): EMK97_RS09740 (WP_130601670.1, 205 aa)
- UbiH, 2-polyprenyl-6-methoxyphenol hydroxylase (COG0654; EC 1.14.13.240): EMK97_RS11865 (WP_130602434.1, 381 aa), EMK97_RS16610 (WP_130603905.1, 414 aa), EMK97_RS16615 (WP_130603906.1, 420 aa), EMK97_RS18360 (WP_246028832.1, 459 aa), EMK97_RS18415 (WP_130604227.1, 401 aa)
- AarF, Probable protein kinase of UbiI (COG0661): EMK97_RS12735 (WP_130602752.1, 545 aa)
- UbiG, 2-polyprenyl-6-hydroxyphenol methylase (COG2227; EC 2.1.1.222): EMK97_RS01870 (WP_130598920.1, 245 aa), EMK97_RS02950 (WP_130599298.1, 280 aa), EMK97_RS02965 (WP_130599304.1, 258 aa), EMK97_RS16790 (WP_130603940.1, 188 aa)
Not found in this genome: COQ7 (COG2941), COQ4 (COG5031)

Pathway or system: Ubiquinone biosynthesis.
